Organism: Aquilegia coerulea. Proteins placed by automatic annotation (unreviewed entries).

Sub-pathway: CDP-diacylglycerol from sn-glycerol 3-phosphate
Step 1 of 3: glycerol-3-phosphate 1-O-acyltransferase (EC 2.3.1.15). Genes: AQUCO_00500570v1 (A0A2G5ESJ3)
  sn-glycerol 3-phosphate + an acyl-CoA = a 1-acyl-sn-glycero-3-phosphate + CoA [RHEA:15325]
Step 2 of 3: 1-acylglycerol-3-phosphate O-acyltransferase (EC 2.3.1.51). Genes: AQUCO_01000407v1 (A0A2G5E9S7), AQUCO_00900247v1 (A0A2G5ECN9), AQUCO_00700141v1 (A0A2G5EIN6)
  a 1-acyl-sn-glycero-3-phosphate + an acyl-CoA = a 1,2-diacyl-sn-glycero-3-phosphate + CoA [RHEA:19709]
Step 3 of 3: phosphatidate cytidylyltransferase (EC 2.7.7.41). Genes: AQUCO_02000118v1 (A0A2G5DG31), AQUCO_01400044v1 (A0A2G5DU77), AQUCO_01300729v1 (A0A2G5E397)
  a 1,2-diacyl-sn-glycero-3-phosphate + CTP + H(+) = a CDP-1,2-diacyl-sn-glycerol + diphosphate [RHEA:16229]

Not placed at a step:
Other members. Genes: AQUCO_01300837v1 (A0A2G5E3R1)

Pathway: CDP-diacylglycerol biosynthesis (phospholipid metabolism) in Aquilegia coerulea.
